Organism: Mus musculus (translated from human by orthology)
Evidence: text mining, prediction, high-throughput screens or automatic expansion of pathway diagrams; not curated as such by hand

Text-mined or predicted regulation:
1. Pkd1 (Polycystin-1) acts on [this gene product] [REACH, Sparser; PMID 20495562, 24219103]
2. Agt acts on [this gene product] [REACH, Sparser; PMID 24152730]
3. Edn1 (Endothelin-1) acts on [this gene product] [Sparser; PMID 24152730]
4. Lpin1 acts on [this gene product] [REACH; PMID 30511745]
5. Pln (Phospholamban) acts on [this gene product] [REACH; PMID 21998325]
6. Rapgef3 (Rap guanine nucleotide exchange factor 3) acts on [this gene product] [REACH; PMID 23867755]
7. Transcription factors without a cited paper, each regulates transcription of [this gene product]: Arid3a, Ascl1, Atf4, Bhlhe22, Creb1, E2f7, Elf1, Foxk2, Foxp2, Hbp1, Hmgn3, Klf6, Maz, Mbd1, Mycn, Mynn, Neurod1, Nfya, Nr2f6, Nr5a2, Nrf1, Smad1, Sp1, Srebf1, Tbp, Tgif2, Zbtb7a, Zfp384, Zhx1, Zhx2, Zkscan1, Znf740 [ReMap, DoRothEA confidence D]; Cebpa, Mitf [HOCOMOCO, JASPAR, PAZAR, DoRothEA confidence C]; Ctcf, E2f4, Egr1, Ets1, Fos, Foxa1, Gata3, Hnf4a, Stat1, Tfap2c [PAZAR, DoRothEA confidence D]; Fli1, Nfe2l2, Rara, Tfap4 [HOCOMOCO, ReMap, DoRothEA confidence C]; Mef2c [HOCOMOCO, JASPAR, ReMap, DoRothEA confidence C]; Mxi1 [ARACNe-GTEx, ReMap, DoRothEA confidence C]; Prdm14, Znf263 [PAZAR, ReMap, DoRothEA confidence B]

Target: Hdac5
Identifier: B7ZDF4